Path2Models BMID000000140751: Tropane, piperidine and pyridine alkaloid biosynthesis
Organism: Geobacillus sp. (strain Y4.1MC1)
5 reactions and 5 genes.
The model assigns no subsystems; reactions are grouped by the KEGG pathway of their KEGG reaction, so a group may be only a fragment of its pathway. Arrows are two-way because the pipeline did not curate directions.

reaction | equation | compartment | EC | gene rule | PMID
L-lysine carboxy-lyase (cadaverine-forming) | H(+) + L-lysinium(1+) <=> CO(2) + cadaverine | intracellular | 4.1.1.18 | GY4MC1_2833 | -
L-Phenylalanine:2-oxoglutarate aminotransferase | 2-oxoglutarate + L-phenylalanine <=> keto-phenylpyruvate + L-glutamate | intracellular | 2.6.1.1, 2.6.1.24, 2.6.1.42, 2.6.1.5, 2.6.1.57, 2.6.1.58, 2.6.1.60, 2.6.1.7, 2.6.1.9 | GY4MC1_1362 or GY4MC1_1388 or GY4MC1_1502 | -
L-phenylalanine:pyruvate aminotransferase | pyruvate + L-phenylalanine <=> keto-phenylpyruvate + L-alanine zwitterion | intracellular | 2.6.1.58 | GY4MC1_1362 or GY4MC1_1388 or GY4MC1_1502 | -
(S)-2-Amino-6-oxohexanoate hydro-lyase (spontaneous) | H(+) + H2O + L-1-piperideine-6-carboxylate <=> allysine zwitterion | intracellular | 1.4.1.18 | - | -
L-Lysine:NAD+ 6-oxidoreductase (deaminating) | H2O + L-lysinium(1+) + NAD(+) <=> H(+) + NADH(2-) + NH4(+) + allysine zwitterion | intracellular | 1.4.1.18 | MetaCyc_GHT2_3502_MONOMER | -